# O-Antigen repeat unit biosynthesis - Microbacterium hominis
KEGG pathway mhos00542
Organism: Microbacterium hominis (Prokaryotes > Bacteria > Actinomycetota > Microbacterium)
The steps and any description are KEGG's general ones. This genome's genes are matched to them by orthology.
Only part of this genome's gene assignments is listed here.
Class: Metabolism > Glycan biosynthesis and metabolism

Genes
CXR34_13060: undecaprenyl-phosphate alpha-N-acetylglucosaminyl 1-phosphate transferase [K02851; EC 2.7.8.33, 2.7.8.35]
